Spermidine biosynthesis in Ruegeria meonggei

Class: Amine and polyamine biosynthesis. Proteins placed by automatic annotation (unreviewed entries).

Sub-pathway: spermidine from putrescine
Step 1 of 1: spermidine synthase (EC 2.5.1.16). Genes: speE_1 (RUM8411_01552, A0A1X6YZE0), speE_2 (RUM8411_03315, A0A1X6ZZU2)
  S-adenosyl 3-(methylsulfanyl)propylamine + putrescine = S-methyl-5'-thioadenosine + spermidine + H(+) [RHEA:12721]
